Organism: Acer yangbiense. Proteins placed by automatic annotation (unreviewed entries).

Sub-pathway: L-threonine from L-aspartate
Step 2 of 5: aspartate-semialdehyde dehydrogenase (EC 1.2.1.11). Genes: EZV62_018376 (A0A5C7HJ48)
  L-aspartate 4-semialdehyde + phosphate + NADP(+) = 4-phospho-L-aspartate + NADPH + H(+) [RHEA:24284]
Step 3 of 5: homoserine dehydrogenase (EC 1.1.1.3). Genes: EZV62_022682 (A0A5C7H8R0), EZV62_002008 (A0A5C7IWG6)
  L-homoserine + NADP(+) = L-aspartate 4-semialdehyde + NADPH + H(+) [RHEA:15761]
Step 4 of 5: homoserine kinase (EC 2.7.1.39). Genes: EZV62_012040 (A0A5C7I9J6)
  L-homoserine + ATP = O-phospho-L-homoserine + ADP + H(+) [RHEA:13985]
Step 5 of 5: threonine synthase (EC 4.2.3.1). Genes: EZV62_011442 (A0A5C7I622)
  O-phospho-L-homoserine + H2O = L-threonine + phosphate [RHEA:10840]

Pathway: L-threonine biosynthesis (amino-acid biosynthesis) in Acer yangbiense.
